Organism: Ostreococcus lucimarinus
Source: OlucimarinusCyc enzyme list, placed on PMN pathways by enzyme name (computationally predicted pathway/genome database)

Reaction steps:
1. L-glutamate + ATP => γ-L-glutamyl 5-phosphate + ADP (EC 2.7.2.11)
   enzyme: glutamate 5-kinase, encoded by FGENESH1_PG.C_CHR_14000270, GWEUK.10.58.1, FGENESH1_PM.C_CHR_9000023
2. γ-L-glutamyl 5-phosphate + NADPH + H+ => L-glutamate 5-semialdehyde + phosphate + NADP+ (EC 1.2.1.41)
   enzyme: glutamate-5-semialdehyde dehydrogenase, encoded by GWEUK.10.58.1
3. an electron-transfer quinone + L-proline [in] => an electron-transfer quinol + H+ [in] + (S)-1-pyrroline-5-carboxylate [in] (EC 1.5.5.2; location: inner membrane (sensu Gram-negative Bacteria))
   enzyme: proline dehydrogenase, encoded by EUGENE.0400010298
4. H+ + H2O + (S)-1-pyrroline-5-carboxylate <=> L-glutamate 5-semialdehyde (spontaneous)
5. L-glutamate + L-glutamate 5-semialdehyde => L-ornithine + 2-oxoglutarate (EC 2.6.1.13)
   no enzyme is linked to this step in the database
   follows step 2
6. H2O + L-arginine => urea + L-ornithine (EC 3.5.3.1)
   no enzyme is linked to this step in the database
7. L-ornithine => L-Nδ-acetylornithine (EC 2.3.1)
   no enzyme is linked to this step in the database
   follows step 5

Genes (4): FGENESH1_PG.C_CHR_14000270, GWEUK.10.58.1, FGENESH1_PM.C_CHR_9000023, EUGENE.0400010298

The pathway described above is: L-Nδ-acetylornithine biosynthesis

Identifier: PWY-6922
Synonyms: L-N5-acetylornithine biosynthesis; Nδ-acetyl-L-ornithine biosynthesis; L-N-delta-acetylornithine biosynthesis; L-N-delta-acetylornithine biosynthesis; Nδ-acetyl-L-ornithine biosynthesis; L-N5-acetylornithine biosynthesis
Pathway class: L-Ornithine Biosynthesis
Evidence in the reference record: experimental
References: PMID 21917546

Summary (from the reference record of this pathway):
General Background Plants produce a number of non-standard amino acids that are not incorporated into proteins, including L-Nδ-acetylornithine [PMID 11354600, 12720365, 21917546]. Although some of these amino acids participate in primary metabolism, others may play a role in plant defense by directly causing harm to the attacking pathogen or herbivore or by making nitrogen less available to it (see refs in [PMID 21917546]). Elevated levels of L-Nδ-acetylornithine are produced in response to attack by several different insects, as well as the volatile phytohormone methyl jasmonate (MeJA) in Arabidopsis, and this compound can be detected in phloem exudates. L-Nδ-acetylornithine appears to act as a defense compound against phloem-feeding herbivores in Arabidopsis thaliana col where its effects may be both direct and indirect [PMID 21917546]. L-Nδ-acetylornithine has been detected in a number of different plants, including 25 ecotypes of Arabidopsis thaliana col. Within its larger taxonomic family, the Brassicaceae, this compound was also detected in Arabidopsis shokei, Arabidopsis suecica, Capsella rubella and Boechera stricta but it was not found in at least nine other related species that were tested including Brassica oleracea, Camelina sativa, and Thellungiella salsuginea [PMID 21917546]. However, L-Nδ-acetylornithine has been reported to exist in a number of other non-Brassicaceae plant species including Corydalis ochotensis, Asplenium nidus, Bistorta bistortoides and in the seeds of legumes such as Medicago truncatula, but its presence in other species, including several grasses, remains controversial [PMID 11809451, 21917546]. Outside of plants, L-Nδ-acetylornithine has been detected in mushrooms and in sea cucumber, but it is unclear how this non-standard amino acid is produced in these organisms. About This Pathway L-Nδ-acetylornithine can be produced from at least three different amino acids, namely, proline, arginine, and glutamate, based on radiotracer studies. It is likely that these are first transformed into the non-standard amino acid L-ornithine before they are acetylated by NATA1 [PMID 21917546]. Up-regulation of the flux through this pathway in Arabidopsis thaliana col appears to be regulated, at least in part, through changes in NATA1 transcript levels since stimuli such as MeJA and insect herbivory appear to cause increased levels of NATA1 expression followed by increased levels of L-Nδ-acetylornithine. There is evidence that L-Nδ-acetylornithine must also be broken down in Arabidopsis, but the catabolic pathway has not been uncovered to date [PMID 21917546].
